Organism: Vibrio genomosp. F6 str. FF-238. Proteins placed by automatic annotation (unreviewed entries).

Sub-pathway: glutathione from L-cysteine and L-glutamate
Step 1 of 2: glutamate--cysteine ligase (EC 6.3.2.2). Genes: gshA (A130_16765, A0A1E5CZ69)
  L-cysteine + L-glutamate + ATP = gamma-L-glutamyl-L-cysteine + ADP + phosphate + H(+) [RHEA:13285]
Step 2 of 2: glutathione synthase (EC 6.3.2.3). Genes: gshB (A130_15285, A0A1E5D1P8)
  gamma-L-glutamyl-L-cysteine + glycine + ATP = glutathione + ADP + phosphate + H(+) [RHEA:13557]

Pathway: glutathione biosynthesis (sulfur metabolism) in Vibrio genomosp. F6 str. FF-238.
